XMP biosynthesis via de novo pathway in Malaciobacter pacificus

Class: Purine metabolism. Proteins placed by automatic annotation (unreviewed entries).

Sub-pathway: XMP from IMP
Step 1 of 1: IMP dehydrogenase (EC 1.1.1.205). Genes: guaB (APAC_1103, A0A5C2H7B8)
  IMP + NAD(+) + H2O = XMP + NADH + H(+) [RHEA:11708]
